One subsystem of EMBL GEMs Corynebacterium flavescens OJ8, a genome-scale metabolic model of Corynebacterium flavescens OJ8: 6 reactions and 4 genes.
The model file names no subsystems; reactions are grouped by the subsystem or pathway that their identifiers have in BiGG, VMH, KEGG or MetaCyc, so a group may be only a fragment of its pathway.

1. Adenosine 5'-phosphosulfate reductase;, EC 1.8.4.10
   Adenosine 5'-phosphosulfate + Reduced thioredoxin -> AMP + 2 H+ + Sulfite + Oxidized thioredoxin  (cytosol)
   Genes: CFLV_RS11470 [WP_075730651_1]

2. Sulfite reductase (NADPH2), EC 1.8.1.2
   5 H+ + 3 NADPH + Sulfite -> 3 H2O + Hydrogen sulfide + 3 NADP+  (cytosol)

3. FMNH2 dependent monooxygenase
   Reduced FMN + O2 + Taurine -> Aminoacetaldehyde + FMN + H+ + H2O + Sulfite  (cytosol)

4. Aminoacetaldehyde oxidation
   Aminoacetaldehyde + H2O + NAD+ -> Glycine + 2 H+ + NADH  (cytosol)
   Genes: exaC [WP_075730641_1]

5. MSHAMID
   H2O + Bimane conjugated mycothiol (mtb) -> 1D-myo-inositol 2-deoxy-D-glucopyranoside + Acetyl-cystine-bimane  (cytosol)
   Genes: mca [WP_075729519_1]

6. Mycothiol synthase
   Acetyl-CoA + Cys-1D-myo-inositol 2-deoxy-D-glucopyranoside -> CoA + Mycothiol (reduced)  (cytosol)
   Genes: mshD [WP_075730500_1]

Subsystem: Sulfur metabolism